Chorismate biosynthesis in Saccharopolyspora spinosa

Class: Metabolic intermediate biosynthesis. Proteins placed by automatic annotation (unreviewed entries).

Sub-pathway: chorismate from D-erythrose 4-phosphate and phosphoenolpyruvate
Step 1 of 7: 3-deoxy-7-phosphoheptulonate synthase (EC 2.5.1.54). Genes: A8926_2712 (A0A2N3XWJ1), A8926_2866 (A0A2N3XWX4)
  D-erythrose 4-phosphate + phosphoenolpyruvate + H2O = 7-phospho-2-dehydro-3-deoxy-D-arabino-heptonate + phosphate [RHEA:14717]
Step 2 of 7: 3-dehydroquinate synthase (EC 4.2.3.4). Genes: aroB (A8926_7237, A0A2N3Y854)
  7-phospho-2-dehydro-3-deoxy-D-arabino-heptonate = 3-dehydroquinate + phosphate [RHEA:21968]
Step 3 of 7: 3-dehydroquinate dehydratase (EC 4.2.1.10). Genes: aroQ (A8926_7236, A0A2N3Y838)
  3-dehydroquinate = 3-dehydroshikimate + H2O [RHEA:21096]
Step 5 of 7: shikimate kinase (EC 2.7.1.71). Genes: aroK (A8926_7238, A0A2N3Y899)
  shikimate + ATP = 3-phosphoshikimate + ADP + H(+) [RHEA:13121]
Step 6 of 7: 3-phosphoshikimate 1-carboxyvinyltransferase (EC 2.5.1.19). Genes: aroA (A8926_8140, A0A2N3YAH5)
  3-phosphoshikimate + phosphoenolpyruvate = 5-O-(1-carboxyvinyl)-3-phosphoshikimate + phosphate [RHEA:21256]
Step 7 of 7: chorismate synthase (EC 4.2.3.5). Genes: aroC (A8926_7239, A0A2N3Y839)
  5-O-(1-carboxyvinyl)-3-phosphoshikimate = chorismate + phosphate [RHEA:21020]
